Organism: Agromyces fucosus. Proteins placed by automatic annotation (unreviewed entries).

Sub-pathway: D-glyceraldehyde 3-phosphate and beta-D-fructose 6-phosphate from D-ribose 5-phosphate and D-xylulose 5-phosphate (non-oxidative stage)
Step 2 of 3: transaldolase (EC 2.2.1.2). Genes: tal (ESP57_02280, A0A4Q2JWS1)
  D-sedoheptulose 7-phosphate + D-glyceraldehyde 3-phosphate = D-erythrose 4-phosphate + beta-D-fructose 6-phosphate [RHEA:17053]

Sub-pathway: D-ribulose 5-phosphate from D-glucose 6-phosphate (oxidative stage)
Step 1 of 3: glucose-6-phosphate dehydrogenase (NADP(+)) (EC 1.1.1.49); glucose-6-phosphate dehydrogenase [NAD(P)(+)] (EC 1.1.1.363). Genes: zwf (ESP57_02290, A0A4Q2JW23)
  D-glucose 6-phosphate + NADP(+) = 6-phospho-D-glucono-1,5-lactone + NADPH + H(+) [RHEA:15841]
Step 2 of 3: 6-phosphogluconolactonase (EC 3.1.1.31). Genes: pgl (ESP57_02300, A0A4Q2JRG0)
  6-phospho-D-glucono-1,5-lactone + H2O = 6-phospho-D-gluconate + H(+) [RHEA:12556]
Step 3 of 3: phosphogluconate dehydrogenase (NADP(+)-dependent, decarboxylating) (EC 1.1.1.44). Genes: gndA (ESP57_18005, A0A4Q2JIV6)
  6-phospho-D-gluconate + NADP(+) = D-ribulose 5-phosphate + CO2 + NADPH [RHEA:10116]

Pathway: pentose phosphate pathway (carbohydrate degradation) in Agromyces fucosus.
